# Oxidative phosphorylation - Citricoccus sp. SGAir0253
KEGG pathway cig00190
Organism: Citricoccus sp. SGAir0253 (Prokaryotes > Bacteria > Actinomycetota > Citricoccus)
Projected from a reference pathway through KEGG orthologs, so not all of it need apply to this organism.
Class: Metabolism > Energy metabolism

[Reactions]
* Succinate + Quinone => Fumarate + Hydroquinone. Quinone + Succinate <=> Hydroquinone + Fumarate (R02164, EC 1.3.5.1). Catalysed by succinate dehydrogenase flavoprotein subunit: E7744_11475; succinate dehydrogenase iron-sulfur subunit: E7744_11480; succinate dehydrogenase membrane anchor subunit: E7744_11470.

[Other genes on the map]
* E7744_07380: ubiquinol-cytochrome C reductase [K03890; EC 7.1.1.8]
* E7744_07385: c-type cytochrome [K03889; EC 7.1.1.8]
* E7744_07910: protoheme IX farnesyltransferase [K02257; EC 2.5.1.141]
* E7744_07365: cytochrome c oxidase subunit 4 [K27109; EC 7.1.1.9]
* E7744_07390: heme-copper oxidase subunit III [K02276; EC 7.1.1.9]
* ctaD (E7744_07360): cytochrome c oxidase subunit I [K02274; EC 7.1.1.9]
* E7744_06475: cytochrome ubiquinol oxidase subunit I [K00425; EC 7.1.1.7]
* E7744_09780: F0F1 ATP synthase subunit alpha [K02111; EC 7.1.2.2, 7.2.2.1]
* atpD (E7744_09770): F0F1 ATP synthase subunit beta [K02112; EC 7.1.2.2, 7.2.2.1]
* E7744_09775: F0F1 ATP synthase subunit gamma [K02115]
* atpB (E7744_09800): F0F1 ATP synthase subunit A [K02108]
* E7744_09795: F0F1 ATP synthase subunit C [K02110]
* E7744_00260: inorganic diphosphatase [K01507; EC 3.6.1.1]
* ppk2 (E7744_09190): polyphosphate kinase 2 [K22468; EC 2.7.4.34]

[Modules complete in this genome]
* Succinate dehydrogenase, prokaryotes (M00149)
* Cytochrome bc1 complex respiratory unit (M00151)
